L-arginine biosynthesis in Mycolicibacterium chubuense NBB4

Class: Amino-acid biosynthesis. Proteins placed by automatic annotation (unreviewed entries).

Sub-pathway: N(2)-acetyl-L-ornithine from L-glutamate
Step 1 of 4: amino-acid N-acetyltransferase (EC 2.3.1.1); glutamate N-acetyltransferase (EC 2.3.1.35). Genes: argJ (Mycch_2610, I4BJC5)
  L-glutamate + acetyl-CoA = N-acetyl-L-glutamate + CoA + H(+) [RHEA:24292]
  N(2)-acetyl-L-ornithine + L-glutamate = N-acetyl-L-glutamate + L-ornithine [RHEA:15349]
Step 2 of 4: acetylglutamate kinase (EC 2.7.2.8). Genes: argB (Mycch_2611, I4BJC6)
  N-acetyl-L-glutamate + ATP = N-acetyl-L-glutamyl 5-phosphate + ADP [RHEA:14629]
Step 3 of 4: N-acetyl-gamma-glutamyl-phosphate reductase (EC 1.2.1.38). Genes: argC (Mycch_2609, I4BJC4)
  N-acetyl-L-glutamate 5-semialdehyde + phosphate + NADP(+) = N-acetyl-L-glutamyl 5-phosphate + NADPH + H(+) [RHEA:21588]
Step 4 of 4: acetylornithine transaminase (EC 2.6.1.11). Genes: argD (Mycch_2612, I4BJC7)
  N(2)-acetyl-L-ornithine + 2-oxoglutarate = N-acetyl-L-glutamate 5-semialdehyde + L-glutamate [RHEA:18049]

Sub-pathway: carbamoyl phosphate from bicarbonate
Step 1 of 1: carbamoyl-phosphate synthase (glutamine-hydrolyzing) (EC 6.3.5.5). Genes: carA (Mycch_2398, I4BIR5)
  hydrogencarbonate + L-glutamine + 2 ATP + H2O = carbamoyl phosphate + L-glutamate + 2 ADP + phosphate + 2 H(+) [RHEA:18633]
  L-glutamine + H2O = L-glutamate + NH4(+) [RHEA:15889]
Step 1 of 1: carbamoyl-phosphate synthase (glutamine-hydrolyzing) (EC 6.3.5.5); carbamoyl-phosphate synthase (ammonia) (EC 6.3.4.16). Genes: carB (Mycch_2399, I4BIR6)
  hydrogencarbonate + L-glutamine + 2 ATP + H2O = carbamoyl phosphate + L-glutamate + 2 ADP + phosphate + 2 H(+) [RHEA:18633]
  hydrogencarbonate + NH4(+) + 2 ATP = carbamoyl phosphate + 2 ADP + phosphate + 2 H(+) [RHEA:18029]

Sub-pathway: L-arginine from L-ornithine and carbamoyl phosphate
Step 2 of 3: argininosuccinate synthase (EC 6.3.4.5). Genes: argG (Mycch_2615, I4BJD0)
  L-citrulline + L-aspartate + ATP = 2-(N(omega)-L-arginino)succinate + AMP + diphosphate + H(+) [RHEA:10932]
Step 3 of 3: argininosuccinate lyase (EC 4.3.2.1). Genes: argH (Mycch_2616, I4BJD1)
  2-(N(omega)-L-arginino)succinate = fumarate + L-arginine [RHEA:24020]

Not placed at a step:
Other members. Genes: argR (Mycch_2614, I4BJC9), Mycch_5448 (I4BS63), Mycch_5962 (I4BTF9)
